Organism: Rattus norvegicus (translated from human by orthology)

Regulation collected from pathway and interaction resources:
1. Cdk1 (Cyclin-dependent kinase 1) inhibits [this gene product] [SIGNOR; PMID 21473853]
2. Tp53 (Cellular tumor antigen p53) induces transcription of [this gene product] [ExTRI, HTRI, HTRIdb, DoRothEA confidence D; PMID 12082536, 18291097]
3. Binding partners, no direction known: App [HINT, InnateDB; PMID 21244100, 21832049]

Target: Psrc1
Identifier: Q3KR66
Protein name: Proline/serine-rich coiled-coil protein 1